(R)-mevalonate degradation in Streptococcus pyogenes

Class: Metabolic intermediate metabolism. Proteins placed by automatic annotation (unreviewed entries).

Sub-pathway: (S)-3-hydroxy-3-methylglutaryl-CoA from (R)-mevalonate
Step 1 of 1: hydroxymethylglutaryl-CoA reductase (EC 1.1.1.88). Genes: mvaA (E0F66_00670, Q9FD60)
  (R)-mevalonate + 2 NAD(+) + CoA = (3S)-3-hydroxy-3-methylglutaryl-CoA + 2 NADH + 2 H(+) [RHEA:14833]
